A KEGG organism pathway
Organism: Acidothermus cellulolyticus (Prokaryotes > Bacteria > Actinomycetota > Acidothermus)
Projected from a reference pathway through KEGG orthologs, so not all of it need apply to this organism.

## Reactions
* alpha-Aminopropiononitrile => Alanine. alpha-Aminopropiononitrile + 2 H2O <=> Alanine + Ammonia (R03542, EC 3.5.5.1). Catalysed by nitrilase: Acel_0883.
* gamma-Amino-gamma-cyanobutanoate => Glutamate. gamma-Amino-gamma-cyanobutanoate + 2 H2O <=> Glutamate + Ammonia (R01887, EC 3.5.5.1). Catalysed by nitrilase: Acel_0883.
* Dhurrin => (S)-4-Hydroxymandelonitrile. Dhurrin + H2O <=> (S)-4-Hydroxymandelonitrile + beta-D-Glucose (R10035, EC 3.2.1.21). Catalysed by beta-glucosidase: Acel_1659; beta-glucosidase: Acel_0133.
* Glycine <=> L-Serine. 5,10-Methylenetetrahydrofolate + Glycine + H2O <=> Tetrahydrofolate + L-Serine (R00945, EC 2.1.2.1). Catalysed by glycine hydroxymethyltransferase: Acel_1537.
* Prunasin => Mandelonitrile. Prunasin + H2O <=> Mandelonitrile + D-Glucose (R02558, EC 3.2.1.21). Catalysed by beta-glucosidase: Acel_1659; beta-glucosidase: Acel_0133.
* Amygdalin => Prunasin. Prunasin + D-Glucose <=> Amygdalin + H2O (R02985, EC 3.2.1.21). Catalysed by beta-glucosidase: Acel_1659; beta-glucosidase: Acel_0133.
* Lotaustralin => (2R)-2-Hydroxy-2-methylbutanenitrile. Lotaustralin + H2O <=> (2R)-2-Hydroxy-2-methylbutanenitrile + beta-D-Glucose (R10039, EC 3.2.1.21). Catalysed by beta-glucosidase: Acel_1659; beta-glucosidase: Acel_0133.
* Linamarin => Acetone cyanohydrin. Linamarin + H2O <=> Acetone cyanohydrin + beta-D-Glucose (R10040, EC 3.2.1.21). Catalysed by beta-glucosidase: Acel_1659; beta-glucosidase: Acel_0133.

This pathway is Cyanoamino acid metabolism - Acidothermus cellulolyticus.
KEGG pathway ace00460
Class: Metabolism > Metabolism of other amino acids
